L-tryptophan biosynthesis in Indibacter alkaliphilus LW1

Class: Amino-acid biosynthesis. Proteins placed by automatic annotation (unreviewed entries).

Sub-pathway: L-tryptophan from chorismate
Step 2 of 5: anthranilate phosphoribosyltransferase (EC 2.4.2.18). Genes: trpD (A33Q_2817, S2DEL2)
  N-(5-phospho-beta-D-ribosyl)anthranilate + diphosphate = 5-phospho-alpha-D-ribose 1-diphosphate + anthranilate [RHEA:11768]
Step 3 of 5: phosphoribosylanthranilate isomerase (EC 5.3.1.24). Genes: trpF (A33Q_2815, S2E081)
  N-(5-phospho-beta-D-ribosyl)anthranilate = 1-(2-carboxyphenylamino)-1-deoxy-D-ribulose 5-phosphate [RHEA:21540]
Step 4 of 5: indole-3-glycerol-phosphate synthase (EC 4.1.1.48). Genes: trpC (A33Q_2816, S2D987)
  1-(2-carboxyphenylamino)-1-deoxy-D-ribulose 5-phosphate + H(+) = (1S,2R)-1-C-(indol-3-yl)glycerol 3-phosphate + CO2 + H2O [RHEA:23476]
Step 5 of 5: tryptophan synthase (EC 4.2.1.20). Genes: trpB (A33Q_2814, S2D8B6), trpA (A33Q_2813, S2DTM9)
  (1S,2R)-1-C-(indol-3-yl)glycerol 3-phosphate + L-serine = D-glyceraldehyde 3-phosphate + L-tryptophan + H2O [RHEA:10532]

Not placed at a step:
Other members. Genes: A33Q_3634 (S2DV19)
